Chromatin organisation > nucleosome remodeling > ETL1 chromatin remodeling complex
Oryza brachyantha, MapMan bin assignment (PLAZA 5.0)

Identifier: 12.4.6
Parent bin: Chromatin organisation > nucleosome remodeling
Child terms with annotated genes: Chromatin organisation > nucleosome remodeling > ETL1 chromatin remodeling complex > ATPase component Etl1 (1)

Chromatin organisation > nucleosome remodeling > ETL1 chromatin remodeling complex > ATPase component Etl1 (1):
LOC102712356
